A KEGG organism pathway
Organism: Actinomyces respiraculi (Prokaryotes > Bacteria > Actinomycetota > Actinomyces)
Derived from the reference map by orthology, which does not show that the pathway is active here.

## Reaction sequence 1
Step 1: 5-Phospho-alpha-D-ribose 1-diphosphate + L-Glutamine => 5-Phosphoribosylamine. 5-Phosphoribosylamine + Diphosphate + L-Glutamate <=> L-Glutamine + 5-Phospho-alpha-D-ribose 1-diphosphate + H2O (R01072, EC 2.4.2.14). Catalysed by amidophosphoribosyltransferase: purF (ID810_10660).
Step 2: 5-Phosphoribosylamine => 5'-Phosphoribosylglycinamide. ATP + 5-Phosphoribosylamine + Glycine <=> ADP + Orthophosphate + 5'-Phosphoribosylglycinamide (R04144, EC 6.3.4.13). Catalysed by phosphoribosylamine---glycine ligase: purD (ID810_10755).
Step 3: 5'-Phosphoribosylglycinamide => 5'-Phosphoribosyl-N-formylglycinamide. 10-Formyltetrahydrofolate + 5'-Phosphoribosylglycinamide <=> Tetrahydrofolate + 5'-Phosphoribosyl-N-formylglycinamide (R04325, EC 2.1.2.2). Catalysed by phosphoribosylglycinamide formyltransferase 1: ID810_03220.
Step 4: 5'-Phosphoribosyl-N-formylglycinamide => 2-(Formamido)-N1-(5'-phosphoribosyl)acetamidine. ATP + 5'-Phosphoribosyl-N-formylglycinamide + L-Glutamine + H2O <=> ADP + Orthophosphate + 2-(Formamido)-N1-(5'-phosphoribosyl)acetamidine + L-Glutamate (R04463, EC 6.3.5.3). Catalysed by phosphoribosylformylglycinamidine synthase subunit PurS: purS (ID810_10735); phosphoribosylformylglycinamidine synthase subunit PurQ / glutaminase: purQ (ID810_10730); phosphoribosylformylglycinamidine synthase subunit PurL: purL (ID810_10720).
Step 5: 2-(Formamido)-N1-(5'-phosphoribosyl)acetamidine => Aminoimidazole ribotide. ATP + 2-(Formamido)-N1-(5'-phosphoribosyl)acetamidine <=> ADP + Orthophosphate + Aminoimidazole ribotide (R04208, EC 6.3.3.1). Catalysed by phosphoribosylformylglycinamidine cyclo-ligase: ID810_10655.
Step 6: Aminoimidazole ribotide => 5-Carboxyamino-1-(5-phospho-D-ribosyl)imidazole. ATP + Aminoimidazole ribotide + HCO3- <=> ADP + Orthophosphate + 5-Carboxyamino-1-(5-phospho-D-ribosyl)imidazole (R07404, EC 6.3.4.18). Catalysed by 5-(carboxyamino)imidazole ribonucleotide synthase: ID810_02130.
Step 7: 5-Carboxyamino-1-(5-phospho-D-ribosyl)imidazole <=> 1-(5-Phospho-D-ribosyl)-5-amino-4-imidazolecarboxylate (R07405, EC 5.4.99.18). Catalysed by 5-(carboxyamino)imidazole ribonucleotide mutase: purE (ID810_02135).
Step 8: 1-(5-Phospho-D-ribosyl)-5-amino-4-imidazolecarboxylate <=> 1-(5'-Phosphoribosyl)-5-amino-4-(N-succinocarboxamide)-imidazole. ATP + 1-(5-Phospho-D-ribosyl)-5-amino-4-imidazolecarboxylate + L-Aspartate <=> ADP + Orthophosphate + 1-(5'-Phosphoribosyl)-5-amino-4-(N-succinocarboxamide)-imidazole (R04591, EC 6.3.2.6). Catalysed by phosphoribosylaminoimidazole-succinocarboxamide synthase: ID810_10750.
Step 9: 1-(5'-Phosphoribosyl)-5-amino-4-(N-succinocarboxamide)-imidazole <=> 1-(5'-Phosphoribosyl)-5-amino-4-imidazolecarboxamide. 1-(5'-Phosphoribosyl)-5-amino-4-(N-succinocarboxamide)-imidazole <=> Fumarate + 1-(5'-Phosphoribosyl)-5-amino-4-imidazolecarboxamide (R04559, EC 4.3.2.2). Catalysed by adenylosuccinate lyase: purB (ID810_00250).
Step 10: 1-(5'-Phosphoribosyl)-5-amino-4-imidazolecarboxamide => 1-(5'-Phosphoribosyl)-5-formamido-4-imidazolecarboxamide. 10-Formyltetrahydrofolate + 1-(5'-Phosphoribosyl)-5-amino-4-imidazolecarboxamide <=> Tetrahydrofolate + 1-(5'-Phosphoribosyl)-5-formamido-4-imidazolecarboxamide (R04560, EC 2.1.2.3). Catalysed by phosphoribosylaminoimidazolecarboxamide formyltransferase / IMP cyclohydrolase: purH (ID810_03225).
Step 11: 1-(5'-Phosphoribosyl)-5-formamido-4-imidazolecarboxamide <=> IMP. IMP + H2O <=> 1-(5'-Phosphoribosyl)-5-formamido-4-imidazolecarboxamide (R01127, EC 3.5.4.10). Catalysed by phosphoribosylaminoimidazolecarboxamide formyltransferase / IMP cyclohydrolase: purH.

## Reaction sequence 2
Step 1: IMP => Xanthosine 5'-phosphate. IMP + NAD+ + H2O <=> Xanthosine 5'-phosphate + NADH + H+ (R01130, EC 1.1.1.205). Catalysed by IMP dehydrogenase: ID810_09215, guaB (ID810_09310).
Step 2: Xanthosine 5'-phosphate => GMP. ATP + Xanthosine 5'-phosphate + Ammonia <=> AMP + Diphosphate + GMP (R01230, EC 6.3.5.2). Catalysed by GMP synthase (glutamine-hydrolysing): ID810_07140, guaA (ID810_09020), guaA (ID810_09030), ID810_11785. Alternatively: ATP + Xanthosine 5'-phosphate + L-Glutamine + H2O <=> AMP + Diphosphate + GMP + L-Glutamate (R01231, EC 6.3.5.2). Catalysed by GMP synthase (glutamine-hydrolysing): ID810_07140, guaA, ID810_11785.
Step 3: GMP <=> GDP. ATP + GMP <=> ADP + GDP (R00332, EC 2.7.4.8). Catalysed by guanylate kinase: gmk (ID810_06070).
Step 4: GDP <=> GTP. ATP + GDP <=> ADP + GTP (R00330, EC 2.7.4.6). Catalysed by nucleoside-diphosphate kinase: ndk (ID810_04580).

## Reaction sequence 3
Step 1: IMP => N6-(1,2-Dicarboxyethyl)-AMP. GTP + IMP + L-Aspartate <=> GDP + Orthophosphate + N6-(1,2-Dicarboxyethyl)-AMP (R01135, EC 6.3.4.4). Catalysed by adenylosuccinate synthase: ID810_10770.
Step 2: N6-(1,2-Dicarboxyethyl)-AMP => AMP. N6-(1,2-Dicarboxyethyl)-AMP <=> Fumarate + AMP (R01083, EC 4.3.2.2). Catalysed by adenylosuccinate lyase: purB.
Step 3: AMP <=> ADP. ATP + AMP <=> 2 ADP (R00127, EC 2.7.4.3). Catalysed by adenylate kinase: ID810_09495.
Step 4: ADP <=> ATP. ATP + NDP <=> ADP + Nucleoside triphosphate (R00331, EC 2.7.4.6). Catalysed by nucleoside-diphosphate kinase: ndk.

## Reaction sequence 4
Step 1: ADP => dADP. dADP + Thioredoxin disulfide + H2O <=> Thioredoxin + ADP (R02017, EC 1.17.4.1). Catalysed by ribonucleoside-diphosphate reductase alpha chain: nrdE (ID810_11900); ribonucleoside-diphosphate reductase beta chain: nrdF (ID810_11875).
Step 2: dADP <=> dATP. ATP + dADP <=> ADP + dATP (R01137, EC 2.7.4.6). Catalysed by nucleoside-diphosphate kinase: ndk.
Step 3: New starting compound: GDP => dGDP. dGDP + Thioredoxin disulfide + H2O <=> GDP + Thioredoxin (R02019, EC 1.17.4.1). Catalysed by ribonucleoside-diphosphate reductase alpha chain: nrdE; ribonucleoside-diphosphate reductase beta chain: nrdF.
Step 4: dGDP <=> dGTP. ATP + dGDP <=> ADP + dGTP (R01857, EC 2.7.4.6). Catalysed by nucleoside-diphosphate kinase: ndk.
Step 5: New starting compound: CDP => dCDP. dCDP + Thioredoxin disulfide + H2O <=> Thioredoxin + CDP (R02024, EC 1.17.4.1). Catalysed by ribonucleoside-diphosphate reductase alpha chain: nrdE; ribonucleoside-diphosphate reductase beta chain: nrdF.
Step 6: dCDP => dCTP. ATP + dCDP <=> ADP + dCTP (R02326, EC 2.7.4.6). Catalysed by nucleoside-diphosphate kinase: ndk.
Step 7: New starting compound: UDP => dUDP. dUDP + Thioredoxin disulfide + H2O <=> Thioredoxin + UDP (R02018, EC 1.17.4.1). Catalysed by ribonucleoside-diphosphate reductase alpha chain: nrdE; ribonucleoside-diphosphate reductase beta chain: nrdF.
Step 8: dUDP => dUTP. ATP + dUDP <=> ADP + dUTP (R02331, EC 2.7.4.6). Catalysed by nucleoside-diphosphate kinase: ndk.

## Further reactions
Adenosine => Inosine. Adenosine + H2O <=> Inosine + Ammonia (R01560, EC 3.5.4.4). Catalysed by adenosine deaminase: ID810_09880; purine-nucleoside/S-methyl-5'-thioadenosine phosphorylase / adenosine deaminase: ID810_05070.
Inosine <=> Hypoxanthine. Inosine + Orthophosphate <=> Hypoxanthine + alpha-D-Ribose 1-phosphate (R01863, EC 2.4.2.1). Catalysed by purine-nucleoside phosphorylase: ID810_11790; purine-nucleoside phosphorylase: deoD (ID810_07590); purine-nucleoside/S-methyl-5'-thioadenosine phosphorylase / adenosine deaminase: ID810_05070.
(S)-Allantoin <=> Allantoate. (S)-Allantoin + H2O <=> Allantoate (R02425, EC 3.5.2.5). Catalysed by allantoinase: allB (ID810_08840).
Guanosine <=> Guanine. Guanosine + Orthophosphate <=> Guanine + alpha-D-Ribose 1-phosphate (R02147, EC 2.4.2.1). Catalysed by purine-nucleoside phosphorylase: ID810_11790; purine-nucleoside phosphorylase: deoD; purine-nucleoside/S-methyl-5'-thioadenosine phosphorylase / adenosine deaminase: ID810_05070.
D-Ribose 5-phosphate => 5-Phospho-alpha-D-ribose 1-diphosphate. ATP + D-Ribose 5-phosphate <=> AMP + 5-Phospho-alpha-D-ribose 1-diphosphate (R01049, EC 2.7.6.1). Catalysed by ribose-phosphate pyrophosphokinase: ID810_01335.
1-(5'-Phosphoribosyl)-5-amino-4-imidazolecarboxamide <=> 5-Amino-4-imidazolecarboxyamide. 1-(5'-Phosphoribosyl)-5-amino-4-imidazolecarboxamide + Diphosphate <=> 5-Amino-4-imidazolecarboxyamide + 5-Phospho-alpha-D-ribose 1-diphosphate (R04378, EC 2.4.2.7). Catalysed by adenine phosphoribosyltransferase: ID810_05885.
Hypoxanthine => IMP. IMP + Diphosphate <=> Hypoxanthine + 5-Phospho-alpha-D-ribose 1-diphosphate (R01132, EC 2.4.2.8). Catalysed by hypoxanthine phosphoribosyltransferase: hpt (ID810_10395).
Adenine <=> Deoxyadenosine. Deoxyadenosine + Orthophosphate <=> Adenine + 2-Deoxy-D-ribose 1-phosphate (R02557, EC 2.4.2.1). Catalysed by purine-nucleoside phosphorylase: ID810_11790; purine-nucleoside phosphorylase: deoD.
dAMP <=> dADP. ATP + dAMP <=> ADP + dADP (R01547, EC 2.7.4.3). Catalysed by adenylate kinase: ID810_09495.
Deoxyadenosine => Deoxyinosine. Deoxyadenosine + H2O <=> Deoxyinosine + Ammonia (R02556, EC 3.5.4.4). Catalysed by adenosine deaminase: ID810_09880.
Deoxyinosine <=> Hypoxanthine. Deoxyinosine + Orthophosphate <=> Hypoxanthine + 2-Deoxy-D-ribose 1-phosphate (R02748, EC 2.4.2.1). Catalysed by purine-nucleoside phosphorylase: ID810_11790; purine-nucleoside phosphorylase: deoD.
AMP <=> Adenine. AMP + Diphosphate <=> Adenine + 5-Phospho-alpha-D-ribose 1-diphosphate (R00190, EC 2.4.2.7). Catalysed by adenine phosphoribosyltransferase: ID810_05885.
Adenosine <=> Adenine. Adenosine + Orthophosphate <=> Adenine + alpha-D-Ribose 1-phosphate (R01561, EC 2.4.2.1). Catalysed by purine-nucleoside phosphorylase: ID810_11790; purine-nucleoside phosphorylase: deoD; purine-nucleoside/S-methyl-5'-thioadenosine phosphorylase / adenosine deaminase: ID810_05070.
Xanthine => Xanthosine 5'-phosphate. Xanthosine 5'-phosphate + Diphosphate <=> Xanthine + 5-Phospho-alpha-D-ribose 1-diphosphate (R02142, EC 2.4.2.8). Catalysed by hypoxanthine phosphoribosyltransferase: hpt.
Xanthosine <=> Xanthine. Xanthosine + Orthophosphate <=> Xanthine + alpha-D-Ribose 1-phosphate (R02297, EC 2.4.2.1). Catalysed by purine-nucleoside phosphorylase: ID810_11790; purine-nucleoside phosphorylase: deoD.
(S)-Allantoin <=> (R)(-)-Allantoin (R03925, EC 5.1.99.3). Catalysed by allantoin racemase: ID810_08855.
Carbamoyl phosphate => HCO3- + Ammonia. ATP + Ammonia + HCO3- <=> ADP + Carbamoyl phosphate + H2O (R00150, EC 2.7.2.2). Catalysed by carbamate kinase: arcC (ID810_08850), arcC (ID810_11410).
Allantoate => Carbamoyl phosphate + (S)-Ureidoglycine. Allantoate + Orthophosphate <=> (S)-Ureidoglycine + Carbamoyl phosphate (R12703, EC 2.1.3.16). Catalysed by ureidoglycine carbamoyltransferase: ID810_08835.
ADP => P1,P4-Bis(5'-adenosyl)tetraphosphate. ADP + ATP <=> Orthophosphate + P1,P4-Bis(5'-adenosyl)tetraphosphate (R00126, EC 2.7.7.53). Catalysed by ATP adenylyltransferase: ID810_05815.
ATP => 3',5'-Cyclic AMP. ATP <=> 3',5'-Cyclic AMP + Diphosphate (R00089, EC 4.6.1.1). Catalysed by adenylate cyclase: ID810_02100.
ATP => dATP. ATP + Formate <=> dATP + CO2 + H2O (R11634, EC 1.1.98.6). Catalysed by ribonucleoside-triphosphate reductase (formate): ID810_00745.
GMP => IMP. IMP + Ammonia + NADP+ <=> GMP + NADPH + H+ (R01134, EC 1.7.1.7). Catalysed by GMP reductase: ID810_00550.
Guanine => GMP. GMP + Diphosphate <=> Guanine + 5-Phospho-alpha-D-ribose 1-diphosphate (R01229, EC 2.4.2.8). Catalysed by hypoxanthine phosphoribosyltransferase: hpt.
dGTP => dGMP. dGTP + H2O <=> dGMP + Diphosphate (R01855, EC 3.6.1.-). Catalysed by XTP/dITP diphosphohydrolase: rdgB (ID810_08525).
dGMP <=> dGDP. ATP + dGMP <=> ADP + dGDP (R02090, EC 2.7.4.8). Catalysed by guanylate kinase: gmk.
N6-Succino-2-amino-2'-deoxyadenylate => dZMP. N6-Succino-2-amino-2'-deoxyadenylate <=> dZMP + Fumarate (R12851, EC 4.3.2.2). Catalysed by adenylosuccinate lyase: purB.
dZMP => dZDP. dZMP + ATP <=> dZDP + ADP (R12852, EC 2.7.4.8). Catalysed by guanylate kinase: gmk.
dZDP => dZTP. dZDP + ATP <=> dZTP + ADP (R12853, EC 2.7.4.6). Catalysed by nucleoside-diphosphate kinase: ndk.
Deoxyguanosine <=> Guanine. Deoxyguanosine + Orthophosphate <=> Guanine + 2-Deoxy-D-ribose 1-phosphate (R01969, EC 2.4.2.1). Catalysed by purine-nucleoside phosphorylase: ID810_11790; purine-nucleoside phosphorylase: deoD.
dGTP => Deoxyguanosine. dGTP + H2O <=> Deoxyguanosine + Triphosphate (R01856, EC 3.1.5.1). Catalysed by dGTPase: ID810_05545.
GTP => Guanosine 3'-diphosphate 5'-triphosphate. ATP + GTP <=> AMP + Guanosine 3'-diphosphate 5'-triphosphate (R00429, EC 2.7.6.5). Catalysed by GTP diphosphokinase / guanosine-3',5'-bis(diphosphate) 3'-diphosphatase: ID810_05890.
Guanosine 3'-diphosphate 5'-triphosphate <=> Guanosine 3',5'-bis(diphosphate). Guanosine 3'-diphosphate 5'-triphosphate + H2O <=> Guanosine 3',5'-bis(diphosphate) + Orthophosphate (R03409, EC 3.6.1.11, 3.6.1.40). Catalysed by exopolyphosphatase / guanosine-5'-triphosphate,3'-diphosphate pyrophosphatase: ID810_01385.
Guanosine 3',5'-bis(diphosphate) <=> GDP. Guanosine 3',5'-bis(diphosphate) + H2O <=> GDP + Diphosphate (R00336, EC 3.1.7.2). Catalysed by GTP diphosphokinase / guanosine-3',5'-bis(diphosphate) 3'-diphosphatase: ID810_05890.
GTP => 3',5'-Cyclic GMP. GTP <=> 3',5'-Cyclic GMP + Diphosphate (R00434, EC 4.6.1.1). Catalysed by adenylate cyclase: ID810_02100.
GTP => dGTP. GTP + Formate <=> dGTP + CO2 + H2O (R11633, EC 1.1.98.6). Catalysed by ribonucleoside-triphosphate reductase (formate): ID810_00745.
IDP <=> ITP. ATP + IDP <=> ADP + ITP (R00722, EC 2.7.4.6). Catalysed by nucleoside-diphosphate kinase: ndk.
ITP => IMP. ITP + H2O <=> IMP + Diphosphate (R00720, EC 3.6.1.66). Catalysed by XTP/dITP diphosphohydrolase: rdgB.
alpha-D-Ribose 1-phosphate <=> D-Ribose 5-phosphate (R01057, EC 5.4.2.2). Catalysed by phosphoglucomutase: ID810_00290.
XTP => Xanthosine 5'-phosphate. XTP + H2O <=> Xanthosine 5'-phosphate + Diphosphate (R02720, EC 3.6.1.66). Catalysed by XTP/dITP diphosphohydrolase: rdgB.
dIDP <=> dITP. ATP + dIDP <=> ADP + dITP (R03530, EC 2.7.4.6). Catalysed by nucleoside-diphosphate kinase: ndk.
dITP => 2'-Deoxyinosine 5'-phosphate. dITP + H2O <=> 2'-Deoxyinosine 5'-phosphate + Diphosphate (R03531, EC 3.6.1.66). Catalysed by XTP/dITP diphosphohydrolase: rdgB.
Adenylyl sulfate => P1,P4-Bis(5'-adenosyl)tetraphosphate. Adenylyl sulfate + ATP <=> Sulfate + P1,P4-Bis(5'-adenosyl)tetraphosphate (R01618, EC 2.7.7.53). Catalysed by ATP adenylyltransferase: ID810_05815.

The pathway described above: Purine metabolism - Actinomyces respiraculi
KEGG pathway arep00230
Class: Metabolism > Nucleotide metabolism

## Modules complete in this genome
De novo purine biosynthesis, PRPP + glutamine => IMP (M00048)
Adenine ribonucleotide biosynthesis, IMP => ADP,ATP (M00049)
Guanine ribonucleotide biosynthesis, IMP => GDP,GTP (M00050)
Deoxyribonucleotide biosynthesis, ADP/GDP/CDP/UDP => dATP/dGTP/dCTP/dUTP (M00053)
PRPP biosynthesis, ribose-5P => PRPP (M00005)
